Isopentenyl diphosphate biosynthesis via mevalonate pathway in Cephalopterus ornatus

Class: Isoprenoid biosynthesis. Proteins placed by automatic annotation (unreviewed entries).

Sub-pathway: isopentenyl diphosphate from (R)-mevalonate
Step 1 of 3: mevalonate kinase (EC 2.7.1.36). Genes: Mvk (CEPORN_R04530, A0A7K5UKV6)
  (R)-mevalonate + ATP = (R)-5-phosphomevalonate + ADP + H(+) [RHEA:17065]

Not placed at a step:
Other members. Genes: Pmvk (CEPORN_R05050, A0A7K5TSL7)
